Cell cycle organisation > mitosis and meiosis > meiotic recombination > meiotic crossover > FIGL1-FLIP meiotic crossover regulator complex > ATPase component FIGL1
Zea mays, MapMan bin assignment (PLAZA 5.0)

Identifier: 13.3.5.5.5.1
Parent bin: Cell cycle organisation > mitosis and meiosis > meiotic recombination > meiotic crossover > FIGL1-FLIP meiotic crossover regulator complex

Genes assigned to this bin (1):
- LOC100193153 (uncharacterized LOC100193153)
